Phenylalanine metabolism in unclassified Blautia (metagenomic species pangenome msp_1851)
Subsystem of Gut microbiome atlas model msp_1851, a genome-scale metabolic model of unclassified Blautia (metagenomic species pangenome msp_1851). It holds 7 reactions.
The model file names no subsystems; reactions are grouped by the subsystem or pathway that their identifiers have in BiGG, VMH, KEGG or MetaCyc, so a group may be only a fragment of its pathway.

- 2-Oxoglutarate + L-Phenylalanine <=> L-Glutamate + Phenylpyruvate in the cytosol. L-Phenylalanine:2-oxoglutarate aminotransferase (EC 2.6.1.1, 2.6.1.1, 2.6.1.9, 2.6.1.5, 2.6.1.57, 2.6.1.58, 2.6.1.9), no gene assigned.
- Pyruvate + Acetaldehyde <=> 4-Hydroxy-2-oxovalerate in the cytosol. 4-hydroxy-2-oxopentanoate pyruvate-lyase (EC 4.1.3.39), no gene assigned.
- S-Adenosyl-L-methionine + Caffeoyl-CoA => S-Adenosyl-homocysteine + H+ + Feruloyl-CoA in the cytosol. S-Adenosyl-L-methionine:caffeoyl-CoA 3-O-methyltransferase (EC 2.1.1.104), no gene assigned.
- NADH + H+ + (E)-Cinnamate => NAD + Phenylpropanoate in the cytosol. Phenylpropanoate:NAD+ delta2-oxidoreductase (EC 1.3.1.31), no gene assigned.
- NADH + O2 + H+ + Phenylpropanoate => NAD + cis-3-(3-carboxyethyl)-3,5-cyclohexadiene-1,2-diol in the cytosol. 3-phenylpropanoate,NADH:oxygen oxidoreductase (2,3-hydroxylating) (EC 1.14.12.19, 1.14.12.-), no gene assigned.
- NAD + CoA + Benzoylformate => NADH + CO2 + Benzoyl-CoA in the cytosol. Phenylglyoxylate:NAD+ oxidoreductase (EC 1.2.1.58), no gene assigned.
- NADH + O2 + H+ + (E)-Cinnamate => NAD + cis-3-(3-Carboxyethenyl)-3,5-cyclohexadiene-1,2-diol in the cytosol. trans-Cinnamate,NADH:oxygen oxidoreductase (2,3-hydroxylating) (EC 1.14.12.19, 1.14.12.-), no gene assigned.